# Sphingolipid metabolism - Enterobacter bugandensis
KEGG pathway ebg00600
Organism: Enterobacter bugandensis (Prokaryotes > Bacteria > Enterobacteria > Enterobacter)
Genes are placed on KEGG's reference pathway by orthology. The organism may not use every step.
Class: Metabolism > Lipid metabolism

## Reactions
- Digalactosylceramide => Galactosylceramide. Digalactosylceramide + H2O <=> Galactosylceramide + D-Galactose (R04019, EC 3.2.1.22). Catalysed by alpha-galactosidase: FAI37_07145.
- Lactosylceramide => Glucosylceramide. Lactosylceramide + H2O <=> Glucosylceramide + D-Galactose (R03355, EC 3.2.1.23). Catalysed by beta-galactosidase: FAI37_01410.
- Gangliotriaosylceramide-II3 sulfate => Lactosylceramide sulfate. Gangliotriaosylceramide-II3 sulfate + H2O <=> Lactosylceramide sulfate + N-Acetyl-D-galactosamine (R12963, EC 3.2.1.52). Catalysed by hexosaminidase: FAI37_04105.
- Globoside => alpha-D-Galactosyl-(1->4)-beta-D-galactosyl-(1->4)-beta-D-glucosyl-(1<->1)-ceramide. alpha-D-Galactosyl-(1->4)-beta-D-galactosyl-(1->4)-beta-D-glucosyl-(1<->1)-ceramide + N-Acetyl-D-galactosamine <=> Globoside + H2O (R04184, EC 3.2.1.52). Catalysed by hexosaminidase: FAI37_04105.
- alpha-D-Galactosyl-(1->4)-beta-D-galactosyl-(1->4)-beta-D-glucosyl-(1<->1)-ceramide => Lactosylceramide. alpha-D-Galactosyl-(1->4)-beta-D-galactosyl-(1->4)-beta-D-glucosyl-(1<->1)-ceramide + H2O <=> D-Galactose + Lactosylceramide (R03618, EC 3.2.1.22). Catalysed by alpha-galactosidase: FAI37_07145.
- N-Acetyl-D-galactosaminyl-(N-acetylneuraminyl)-D-galactosyl-D-glucosylceramide => GM3. N-Acetyl-D-galactosaminyl-(N-acetylneuraminyl)-D-galactosyl-D-glucosylceramide + H2O <=> GM3 + N-Acetyl-D-galactosamine (R04586, EC 3.2.1.52). Catalysed by hexosaminidase: FAI37_04105.
- GA2 => Lactosylceramide. GA2 + H2O <=> Lactosylceramide + N-Acetyl-D-galactosamine (R03492, EC 3.2.1.52). Catalysed by hexosaminidase: FAI37_04105.
